Protein biosynthesis > ribosome biogenesis > small ribosomal subunit (SSU) > SSU proteome > component RPS27
Brassica oleracea, MapMan bin assignment (PLAZA 5.0)

Identifier: 17.1.3.1.28
Parent bin: Protein biosynthesis > ribosome biogenesis > small ribosomal subunit (SSU) > SSU proteome

Genes assigned to this bin (10):
BolC2t09709H BolC2t11678H BolC3t15372H BolC4t22284H BolC4t23229H BolC6t37879H BolC6t37883H BolC7t44402H BolC8t51176H BolC9t53385H
